Coenzyme A biosynthesis in Candidatus Fokinia solitaria

Class: Cofactor biosynthesis. Proteins placed by automatic annotation (unreviewed entries).

Sub-pathway: CoA from (R)-pantothenate
Step 3 of 5: phosphopantothenoylcysteine decarboxylase (EC 4.1.1.36); phosphopantothenate--cysteine ligase (CTP) (EC 6.3.2.5). Genes: coaBC (Fsol_00153, A0A2U8BRR4)
  N-[(R)-4-phosphopantothenoyl]-L-cysteine + H(+) = (R)-4'-phosphopantetheine + CO2 [RHEA:16793]
  (R)-4'-phosphopantothenate + L-cysteine + CTP = N-[(R)-4-phosphopantothenoyl]-L-cysteine + CMP + diphosphate + H(+) [RHEA:19397]
Step 4 of 5: pantetheine-phosphate adenylyltransferase (EC 2.7.7.3). Genes: coaD (Fsol_00189, A0A2U8BRL7)
  (R)-4'-phosphopantetheine + ATP + H(+) = 3'-dephospho-CoA + diphosphate [RHEA:19801]
